Glycerolipid metabolism - Aerococcus urinae
KEGG pathway aun00561
Organism: Aerococcus urinae (Prokaryotes > Bacteria > Bacilli > Aerococcus)
Derived from the reference map by orthology, which does not show that the pathway is active here.
Only part of this genome's gene assignments is listed here.
Class: Metabolism > Lipid metabolism

## Reactions
* 1-Acyl-sn-glycerol 3-phosphate => Phosphatidate. Phosphatidate + CoA <=> 1-Acyl-sn-glycerol 3-phosphate + Acyl-CoA (R02241, EC 2.3.1.51). Catalysed by 1-acyl-sn-glycerol-3-phosphate acyltransferase: AWM73_04040.
* UDP-glucose => UDP-6-sulfoquinovose. UDP-glucose + Sulfite <=> UDP-6-sulfoquinovose + H2O (R05775, EC 3.13.1.1). Catalysed by UDP-sulfoquinovose synthase: AWM73_00745.
* Glycerol => sn-Glycerol 3-phosphate. ATP + Glycerol <=> ADP + sn-Glycerol 3-phosphate (R00847, EC 2.7.1.30). Catalysed by glycerol kinase: glpK (AWM73_04980).
* Acyl phosphate + sn-Glycerol 3-phosphate => 1-Acyl-sn-glycerol 3-phosphate. Acyl phosphate + sn-Glycerol 3-phosphate <=> 1-Acyl-sn-glycerol 3-phosphate + Orthophosphate (R12241, EC 2.3.1.275). Catalysed by acyl phosphate:glycerol-3-phosphate acyltransferase: AWM73_04355.
* 1,2-Diacyl-sn-glycerol => 1,2-Diacyl-3-alpha-D-glucosyl-sn-glycerol. UDP-glucose + 1,2-Diacyl-sn-glycerol <=> UDP + 1,2-Diacyl-3-alpha-D-glucosyl-sn-glycerol (R10850, EC 2.4.1.337). Catalysed by 1,2-diacylglycerol 3-alpha-glucosyltransferase: AWM73_02725.
* D-Glyceraldehyde <=> D-Glycerate. D-Glyceraldehyde + NAD+ + H2O <=> D-Glycerate + NADH + H+ (R01752, EC 1.2.1.3). Catalysed by aldehyde dehydrogenase (NAD+): AWM73_00945, AWM73_04225.
* Acyl-[acyl-carrier protein] => Acyl phosphate. Acyl-[acyl-carrier protein] + Orthophosphate <=> Acyl phosphate + Acyl-carrier protein (R12240, EC 2.3.1.274). Catalysed by phosphate acyltransferase: AWM73_02175.
